PpGpp biosynthesis in Arthrobacter crystallopoietes BAB-32

Class: Purine metabolism. Proteins placed by automatic annotation (unreviewed entries).

Sub-pathway: ppGpp from GTP
Step 1 of 2: GTP diphosphokinase (EC 2.7.6.5). Genes: D477_002778 (N1V6L3)
  GTP + ATP = guanosine 3'-diphosphate 5'-triphosphate + AMP [RHEA:22088]
